Organism: Chenopodium quinoa
Source: MapMan bin assignment (MapMan store resource 546)

Genes assigned to this bin (1):
- aur62001715-ra

MapMan bin: Protein biosynthesis > organelle machinery > mitochondrial ribosome biogenesis > small ribosomal subunit proteome > component mS34
Identifier: 17.6.1.3.24
Parent bin: Protein biosynthesis > organelle machinery > mitochondrial ribosome biogenesis > small ribosomal subunit proteome
